NAD biosynthesis in Arcticibacterium luteifluviistationis SM1504T

Genome GCF_003258705.1 (Bacteroidota); 6 of 9 orthologous groups present.

- NadB, Aspartate oxidase (COG0029; EC 1.4.3.16): DJ013_RS07170 (WP_111371063.1, 530 aa)
- NadA, Quinolinate synthase (COG0379; EC 2.5.1.72): DJ013_RS17720 (WP_111373277.1, 319 aa)
- NadC, Nicotinate-nucleotide pyrophosphorylase (COG0157; EC 2.4.2.19): DJ013_RS15910 (WP_111372941.1, 283 aa)
- NadD, Nicotinate mononucleotide adenylyltransferase (COG1057; EC 2.7.7.18): DJ013_RS13990 (WP_111372436.1, 190 aa)
- NadE, NAD+ synthase (COG0171; EC 6.3.1.5): DJ013_RS09245 (WP_111371529.1, 674 aa)
- PncC, Nicotinamide mononucleotide deamidase (COG1546; EC 3.5.1.42): DJ013_RS03175 (WP_111370326.1, 417 aa)
Not found in this genome: PncB (COG1488), NadR (COG1056), NadR3 (COG3172)
